RNA biosynthesis > RNA polymerase II-dependent transcription > transcription co-activation > MEDIATOR complex > tail module > component MED5/MED24/MED33
Oryza brachyantha, MapMan bin assignment (PLAZA 5.0)

Identifier: 15.3.4.4.3.3
Parent bin: RNA biosynthesis > RNA polymerase II-dependent transcription > transcription co-activation > MEDIATOR complex > tail module

Genes assigned to this bin (3):
- LOC102709861 (mediator of RNA polymerase II transcription subunit 33A-like)
- LOC102717156 (mediator of RNA polymerase II transcription subunit 33A-like)
- OB07G15300
